L-methionine biosynthesis I in Solanum lycopersicum
Subsystem of Solanum_lycopersicum_SEED_model (samseaver/Plant_Metabolomics_Chapter), a genome-scale metabolic model of Solanum lycopersicum. It holds 3 reactions and 2 genes.
The model file names no subsystems; reactions are grouped by the subsystem or pathway that their identifiers have in BiGG, VMH, KEGG or MetaCyc, so a group may be only a fragment of its pathway.

1. tetrahydropteroyltriglutamate methyltransferase, EC 2.1.1.14
   Homocysteine + 5-Methyltetrahydropteroyltri-L-glutamate ⇌ L-Methionine + H4PteGlu3  (cytosol_0)
   Genes: Solyc10g081510.1.1 or Solyc01g009180.2.1

2. tetrahydropteroyltriglutamate methyltransferase d0, EC 2.1.1.14
   Homocysteine + 5-Methyltetrahydropteroyltri-L-glutamate ⇌ L-Methionine + H4PteGlu3  (stroma_0)
   Genes: Solyc10g081510.1.1 or Solyc01g009180.2.1

3. tetrahydropteroyltriglutamate methyltransferase x0, EC 2.1.1.14
   Homocysteine + 5-Methyltetrahydropteroyltri-L-glutamate ⇌ L-Methionine + H4PteGlu3  (peroxisome_0)
   Genes: Solyc10g081510.1.1 or Solyc01g009180.2.1

Genes: Solyc10g081510.1.1, Solyc01g009180.2.1